Guanine degradation in Myotis davidii

Class: Purine metabolism. Proteins placed by automatic annotation (unreviewed entries).

Other members. Genes: MDA_GLEAN10017985 (L5LSJ5)
